Pathway: Acarbose and validamycin biosynthesis - Thermoanaerobacter pseudethanolicus
KEGG pathway tpd00525
Organism: Thermoanaerobacter pseudethanolicus (Prokaryotes > Bacteria > Clostridia > Thermoanaerobacter)
Genes are placed on KEGG's reference pathway by orthology. The organism may not use every step.
Class: Metabolism > Biosynthesis of other secondary metabolites

Reactions:
- D-Glucose 1-phosphate => dTDP-glucose. dTTP + D-Glucose 1-phosphate <=> Diphosphate + dTDP-glucose (R02328, EC 2.7.7.24). Catalysed by glucose-1-phosphate thymidylyltransferase: Teth39_1627.
- dTDP-glucose => dTDP-4-oxo-6-deoxy-D-glucose. dTDP-glucose <=> dTDP-4-oxo-6-deoxy-D-glucose + H2O (R06513, EC 4.2.1.46). Catalysed by dTDP-glucose 4,6-dehydratase: Teth39_1628.
